Glycine, serine and threonine metabolism - Tsukamurella sp. PLM1
KEGG pathway tsd00260
Organism: Tsukamurella sp. PLM1 (Prokaryotes > Bacteria > Actinomycetota > Tsukamurella)
Derived from the reference map by orthology, which does not show that the pathway is active here.
Class: Metabolism > Amino acid metabolism

[Threonine biosynthesis, aspartate => homoserine => threonine (module M00018, complete in this genome)]
1. L-Aspartate => 4-Phospho-L-aspartate. ATP + L-Aspartate <=> ADP + 4-Phospho-L-aspartate (R00480, EC 2.7.2.4). Catalysed by aspartate kinase: MTP03_44850.
2. 4-Phospho-L-aspartate => L-Aspartate 4-semialdehyde. L-Aspartate 4-semialdehyde + Orthophosphate + NADP+ <=> 4-Phospho-L-aspartate + NADPH + H+ (R02291, EC 1.2.1.11). Catalysed by aspartate-semialdehyde dehydrogenase: MTP03_44840.
3. L-Aspartate 4-semialdehyde <=> L-Homoserine. L-Homoserine + NAD+ <=> L-Aspartate 4-semialdehyde + NADH + H+ (R01773, EC 1.1.1.3). Catalysed by homoserine dehydrogenase: MTP03_12840. Alternatively: L-Homoserine + NADP+ <=> L-Aspartate 4-semialdehyde + NADPH + H+ (R01775, EC 1.1.1.3). Catalysed by homoserine dehydrogenase: MTP03_12840.
4. L-Homoserine => O-Phospho-L-homoserine. ATP + L-Homoserine <=> ADP + O-Phospho-L-homoserine (R01771, EC 2.7.1.39). Catalysed by homoserine kinase: thrB (MTP03_12860).
5. O-Phospho-L-homoserine => L-Threonine. O-Phospho-L-homoserine + H2O <=> L-Threonine + Orthophosphate (R01466, EC 4.2.3.1). Catalysed by threonine synthase: thrC (MTP03_12850).

[Betaine biosynthesis, choline => betaine (module M00555, complete in this genome)]
1. Choline => Betaine aldehyde. Choline + Oxygen <=> Betaine aldehyde + Hydrogen peroxide (R01022, EC 1.1.3.17). Catalysed by choline oxidase: MTP03_32300.
2. Betaine aldehyde => Betaine. Betaine aldehyde + NAD+ + H2O <=> Betaine + NADH + 2 H+ (R02565, EC 1.2.1.8). Catalysed by betaine-aldehyde dehydrogenase: betB (MTP03_32290). Alternatively: Betaine aldehyde + NADP+ + H2O <=> Betaine + NADPH + 2 H+ (R02566, EC 1.2.1.8). Catalysed by betaine-aldehyde dehydrogenase: betB. Alternatively: Betaine aldehyde + Oxygen + H2O <=> Betaine + Hydrogen peroxide (R08211, EC 1.1.3.17). Catalysed by choline oxidase: MTP03_32300.

[Serine biosynthesis, glycerate-3P => serine (module M00020, complete in this genome)]
1. 3-Phospho-D-glycerate <=> 3-Phosphonooxypyruvate. 3-Phospho-D-glycerate + NAD+ <=> 3-Phosphonooxypyruvate + NADH + H+ (R01513, EC 1.1.1.95). Catalysed by D-3-phosphoglycerate dehydrogenase / 2-oxoglutarate reductase: serA (MTP03_33250).
2. 3-Phosphonooxypyruvate <=> O-Phospho-L-serine. O-Phospho-L-serine + 2-Oxoglutarate <=> 3-Phosphonooxypyruvate + L-Glutamate (R04173, EC 2.6.1.52). Catalysed by phosphoserine aminotransferase: serC (MTP03_07930).
3. O-Phospho-L-serine => L-Serine. O-Phospho-L-serine + H2O <=> L-Serine + Orthophosphate (R00582, EC 3.1.3.3). Catalysed by phosphoserine phosphatase: serB (MTP03_34410).

[Ectoine biosynthesis, aspartate => ectoine (module M00033, partly present)]
1. L-Aspartate => 4-Phospho-L-aspartate. Reaction R00480 (MTP03_44850), as in step 1 of module M00018.
2. 4-Phospho-L-aspartate => L-Aspartate 4-semialdehyde. Reaction R02291 (MTP03_44840), as in step 2 of module M00018.
3. L-Aspartate 4-semialdehyde => L-2,4-Diaminobutanoate. L-Glutamate + L-Aspartate 4-semialdehyde <=> 2-Oxoglutarate + L-2,4-Diaminobutanoate (R06977, EC 2.6.1.76). Catalysed by diaminobutyrate-2-oxoglutarate transaminase: MTP03_46310, MTP03_17120.
4. L-2,4-Diaminobutanoate => N(gamma)-Acetyldiaminobutyrate. L-2,4-Diaminobutanoate + Acetyl-CoA <=> N(gamma)-Acetyldiaminobutyrate + CoA (R06978, EC 2.3.1.178). Catalysed by L-2,4-diaminobutyric acid acetyltransferase: MTP03_17130.
5. N(gamma)-Acetyldiaminobutyrate => Ectoine. Reaction R06979. No gene is listed for this step.

[Glycine cleavage system (module M00621, partly present)]
1. Glycine + Lipoylprotein <=> [Protein]-S8-aminomethyldihydrolipoyllysine + CO2 (R03425, EC 1.4.4.2). Catalysed by glycine cleavage system P protein (glycine dehydrogenase): gcvP (MTP03_26110).
2. [Protein]-S8-aminomethyldihydrolipoyllysine + Tetrahydrofolate => Dihydrolipoylprotein + 5,10-Methylenetetrahydrofolate + Ammonia. Reaction R04125. No gene is listed for this step.
3. Dihydrolipoylprotein => Lipoylprotein. Dihydrolipoylprotein + NAD+ <=> Lipoylprotein + NADH + H+ (R03815, EC 1.8.1.4). Catalysed by dihydrolipoyl dehydrogenase: MTP03_41340.
4. From the substrate of step 2: Glycine + Tetrahydrofolate => Ammonia + 5,10-Methylenetetrahydrofolate. Glycine + Tetrahydrofolate + NAD+ <=> 5,10-Methylenetetrahydrofolate + Ammonia + CO2 + NADH + H+ (R01221, EC 1.4.1.27). Catalysed by glycine cleavage system P protein (glycine dehydrogenase): gcvP; dihydrolipoyl dehydrogenase: MTP03_41340; glycine cleavage system H protein: gcvH (MTP03_26220).

[Further reactions]
- Glycine <=> L-Serine. 5,10-Methylenetetrahydrofolate + Glycine + H2O <=> Tetrahydrofolate + L-Serine (R00945, EC 2.1.2.1). Catalysed by glycine hydroxymethyltransferase: glyA (MTP03_10850).
- L-Serine => Pyruvate. L-Serine <=> Pyruvate + Ammonia (R00220, EC 4.3.1.17, 4.3.1.19). Catalysed by L-serine dehydratase: sdaA (MTP03_02230); threonine dehydratase: ilvA (MTP03_22120).
- L-Serine + L-Homocysteine => L-Cystathionine. L-Serine + L-Homocysteine <=> L-Cystathionine + H2O (R01290, EC 4.2.1.22). Catalysed by cystathionine beta-synthase: MTP03_10570.
- Ectoine => 5-Hydroxyectoine. Ectoine + 2-Oxoglutarate + Oxygen <=> 5-Hydroxyectoine + Succinate + CO2 (R08050, EC 1.14.11.55). Catalysed by ectoine hydroxylase: thpD (MTP03_41310).
- L-Threonine <=> Glycine. L-Threonine <=> Glycine + Acetaldehyde (R00751, EC 4.1.2.48). Catalysed by threonine aldolase: MTP03_38100.
- Glycine => Glyoxylate. Glycine + H2O + Oxygen <=> Glyoxylate + Ammonia + Hydrogen peroxide (R00366, EC 1.4.3.3). Catalysed by D-amino-acid oxidase: MTP03_39660.
- Aminoacetone => Methylglyoxal. Aminoacetone + H2O + Oxygen <=> Methylglyoxal + Ammonia + Hydrogen peroxide (R02529, EC 1.4.3.4). Catalysed by monoamine oxidase: MTP03_00880, MTP03_00890.
- Glycine <=> L-Allothreonine. L-Allothreonine <=> Glycine + Acetaldehyde (R06171, EC 4.1.2.48). Catalysed by threonine aldolase: MTP03_38100.
- L-Threonine => 2-Oxobutanoate. L-Threonine <=> 2-Oxobutanoate + Ammonia (R00996, EC 4.3.1.19). Catalysed by threonine dehydratase: ilvA.
- L-Serine => L-Cysteine. L-Serine + Hydrogen sulfide <=> L-Cysteine + H2O (R00891, EC 4.2.1.22). Catalysed by cystathionine beta-synthase: MTP03_10570.
- L-Serine => Phosphatidylserine. CDP-diacylglycerol + L-Serine <=> CMP + Phosphatidylserine (R01800, EC 2.7.8.8). Catalysed by CDP-diacylglycerol---serine O-phosphatidyltransferase: MTP03_41820.
- L-Serine => L-Tryptophan. L-Serine + Indoleglycerol phosphate <=> L-Tryptophan + D-Glyceraldehyde 3-phosphate + H2O (R02722, EC 4.2.1.20). Catalysed by tryptophan synthase alpha chain: trpA (MTP03_22890); tryptophan synthase beta chain: trpB (MTP03_22870); tryptophan synthase beta chain: MTP03_23860.
- D-Glycerate => 2-Phospho-D-glycerate. D-Glycerate + ATP <=> 2-Phospho-D-glycerate + ADP (R08572, EC 2.7.1.165). Catalysed by glycerate 2-kinase: glxK (MTP03_13550).
- 2-Phospho-D-glycerate <=> 3-Phospho-D-glycerate (R01518, EC 5.4.2.11). Catalysed by 2,3-bisphosphoglycerate-dependent phosphoglycerate mutase: gpmA (MTP03_05430).

[Modules complete in this genome]
- Serine biosynthesis, glycerate-3P => serine (M00020)
- Threonine biosynthesis, aspartate => homoserine => threonine (M00018)
- Betaine biosynthesis, choline => betaine (M00555)
